Organism: Lolium perenne
Source: MapMan bin assignment (PLAZA 5.0)

Genes assigned to this bin (1):
- V3.Lp_chr3_0G25378

MapMan bin: External stimuli response > virus > tobamovirus multiplication > small GTPase (ARL8)
Identifier: 26.11.2.4
Parent bin: External stimuli response > virus > tobamovirus multiplication
